Vitamin digestion and absorption - Lates calcarifer (barramundi perch)
KEGG pathway lcf04977
Organism: Lates calcarifer (barramundi perch) (Eukaryotes > Animals > Fishes > other Teleostei)
Genes are placed on KEGG's reference pathway by orthology. The organism may not use every step.
Class: Organismal Systems > Digestive system

Interactions and regulation (reference wiring, genes placed by orthology):
* cubn/108874192 [CUBN] binds amn.
* Cyanocobalamin/Methylcobalamin/Cobamide coenzyme binds cubn/108874192 [CUBN].
* Cyanocobalamin/Methylcobalamin/Cobamide coenzyme binds mmachc.
* tcn2 binds Cyanocobalamin/Methylcobalamin/Cobamide coenzyme.
* Retinol binds 108888152 [RBP2].

Genes:
* 108874763: lecithin retinol acyltransferase [K00678; EC 2.3.1.135]
* lratb.2 (108874769): lecithin retinol acyltransferase b, tandem duplicate 2 [K00678; EC 2.3.1.135]
* 108886657: lecithin retinol acyltransferase-like [K00678; EC 2.3.1.135]
* lrata (108901657): lecithin retinol acyltransferase a [K00678; EC 2.3.1.135]
* si:dkey-30k22.5 (108901658): LOW QUALITY PROTEIN: lecithin retinol acyltransferase family protein [K00678; EC 2.3.1.135]
* 108877741: LOW QUALITY PROTEIN: biotinidase-like [K01435; EC 3.5.1.12]
* 108877753: biotinidase [K01435; EC 3.5.1.12]
* 108874634: multidrug resistance-associated protein 1 [K05665; EC 7.6.2.3]
* abcc6a (108875699): LOW QUALITY PROTEIN: multidrug resistance-associated protein 1 [K05665; EC 7.6.2.3]
* 108898490: LOW QUALITY PROTEIN: multidrug resistance-associated protein 1-like [K05665; EC 7.6.2.3]
* abcd4 (108895630): ATP-binding cassette sub-family D member 4 [K05678; EC 7.6.2.8]
* apoa1b (108890650): apolipoprotein A-I [K08757]
* 108899422: LOW QUALITY PROTEIN: apolipoprotein A-IV-like [K08760]
* scarb1 (108895532): scavenger receptor class B member 1 isoform X1 [K13885]
* slc5a6b (108886738): sodium-dependent multivitamin transporter [K14386]
* 108887061: sodium-dependent multivitamin transporter [K14386]
* slc5a6a (108901769): solute carrier family 5 member 6a isoform X1 [K14386]
* apoba (108897865): apolipoprotein B-100 [K14462]
* slc19a1 (108892834): reduced folate transporter [K14609]
* 108879531: thiamine transporter 1-like [K14610]
* slc19a3a (108886325): thiamine transporter 1 [K14610]
* slc19a3b (108886327): solute carrier family 19 member 3b [K14610]
* 108902554: LOW QUALITY PROTEIN: thiamine transporter 1-like [K14610]
* slc23a1 (108873654): solute carrier family 23 member 1 [K14611]
* si:dkey-106n21.1 (108894061): solute carrier family 23 member 2 [K14611]
* slc23a4 (108901833): xan_ur_permease domain-containing protein [K14611]
* slc46a1 (108890377): LOW QUALITY PROTEIN: proton-coupled folate transporter [K14613]
* 108874192: cubilin [K14616]
* cubn (108898775): LOW QUALITY PROTEIN: cubilin [K14616]
* lmbrd1 (108894550): LMBR1 domain-containing protein 1 [K14617]
* mmachc (108879008): cyanocobalamin reductase / alkylcobalamin dealkylase [K14618; EC 1.16.1.6, 2.5.1.151]
* tcn2 (108878560): transcobalamin-2 [K14619]
* zgc:91890 (108887842): riboflavin transporter 2 [K14620]
* slc52a3-1 (108890506): solute carrier family 52, riboflavin transporter, member 3-A [K14620]
* slc52a3-2a (108899170): riboflavin transporter 2 [K14620]
* 108873475: phospholipase B1, membrane-associated [K14621; EC 3.1.1.4, 3.1.1.5]
* 108875083: LOW QUALITY PROTEIN: phospholipase B1, membrane-associated-like [K14621; EC 3.1.1.4, 3.1.1.5]
* si:dkey-177p2.18 (108896854): phospholipase B1, membrane-associated [K14621; EC 3.1.1.4, 3.1.1.5]
* 108902197: phospholipase B1, membrane-associated isoform X2 [K14621; EC 3.1.1.4, 3.1.1.5]
* 108888152: retinol binding protein 2 [K14622]
* amn (108902751): LOW QUALITY PROTEIN: protein amnionless [K18259]
